L-tyrosine biosynthesis in Candidatus Westeberhardia cardiocondylae

Class: Amino-acid biosynthesis. Proteins placed by automatic annotation (unreviewed entries).

Other members. Genes: tyrA (WEOB_345, A0A0H5BX50)
